Methylglyoxal degradation in Sesamum indicum

Class: Secondary metabolite metabolism. Proteins placed by automatic annotation (unreviewed entries).

Sub-pathway: (R)-lactate from methylglyoxal
Step 1 of 2: lactoylglutathione lyase (EC 4.4.1.5). Genes: LOC105164752 (A0A6I9TFZ6), LOC105170260 (A0A6I9TTM3), LOC105173539 (A0A6I9U886), LOC105175336 (A0A6I9UNE4)
  (R)-S-lactoylglutathione = methylglyoxal + glutathione [RHEA:19069]
